Propanoyl-CoA degradation in Roseobacter cerasinus

Class: Metabolic intermediate metabolism. Proteins placed by automatic annotation (unreviewed entries).

Sub-pathway: succinyl-CoA from propanoyl-CoA
Step 1 of 3: propionyl-CoA carboxylase (EC 6.4.1.3). Genes: pccA (So717_02100, A0A640VL29)
  propanoyl-CoA + hydrogencarbonate + ATP = (S)-methylmalonyl-CoA + ADP + phosphate + H(+) [RHEA:23720]
